L-lysine degradation via saccharopine pathway in Chryseobacterium cheonjiense

Class: Amino-acid degradation. Proteins placed by automatic annotation (unreviewed entries).

Sub-pathway: glutaryl-CoA from L-lysine
Step 6 of 6: dihydrolipoyllysine-residue succinyltransferase (EC 2.3.1.61). Genes: odhB (HHL20_08670, A0A7Y0A6M5)
  N(6)-[(R)-dihydrolipoyl]-L-lysyl-[protein] + succinyl-CoA = N(6)-[(R)-S(8)-succinyldihydrolipoyl]-L-lysyl-[protein] + CoA [RHEA:15213]
